Cholesterol metabolism in Amphilophus citrinellus

Class: Steroid metabolism. Proteins placed by automatic annotation (unreviewed entries).

Member: galactosylceramidase (EC 3.2.1.46); glucosylceramidase (EC 3.2.1.45). Genes: ENSACIG00000008199.1 (A0A3Q0RKY4)
  cholesteryl 3-beta-D-glucoside + H2O = cholesterol + D-glucose [RHEA:11956]
  a beta-D-galactosyl-(1<->1')-N-acylsphing-4-enine + H2O = D-galactose + an N-acylsphing-4-enine [RHEA:14297]
  a beta-D-glucosyl-(1<->1')-N-acylsphing-4-enine + cholesterol = cholesteryl 3-beta-D-glucoside + an N-acylsphing-4-enine [RHEA:58264]
  a beta-D-glucosyl-(1<->1')-N-acylsphing-4-enine + H2O = an N-acylsphing-4-enine + D-glucose [RHEA:13269]
  beta-D-glucosyl-N-(9Z-octadecenoyl)-sphing-4E-enine + cholesterol = N-(9Z-octadecenoyl)-sphing-4-enine + cholesteryl 3-beta-D-glucoside [RHEA:58324]
  1-(beta-D-galactosyl)-N-dodecanoylsphing-4-enine + cholesterol = cholesteryl 3-beta-D-galactoside + N-dodecanoylsphing-4-enine [RHEA:70255]
  a beta-D-galactosyl-(1<->1')-N-acylsphing-4-enine + cholesterol = cholesteryl 3-beta-D-galactoside + an N-acylsphing-4-enine [RHEA:70235]
  a beta-D-xylosyl-(1<->1')-N-acylsphing-4-enine + cholesterol = cholesteryl 3-beta-D-xyloside + an N-acylsphing-4-enine [RHEA:70239]
  beta-D-glucosyl-N-octanoylsphing-4E-enine + cholesterol = N-octanoylsphing-4-enine + cholesteryl 3-beta-D-glucoside [RHEA:70303]
  beta-D-glucosyl-(1<->1')-N-(15Z-tetracosenoyl)-sphing-4-enine + cholesterol = N-(15Z-tetracosenoyl)-sphing-4-enine + cholesteryl 3-beta-D-glucoside [RHEA:70315]
  beta-D-glucosyl-N-dodecanoylsphing-4-enine + cholesterol = N-dodecanoylsphing-4-enine + cholesteryl 3-beta-D-glucoside [RHEA:70307]
  beta-D-glucosyl-(1<->1)-N-octadecanoylsphing-4-enine + cholesterol = cholesteryl 3-beta-D-glucoside + N-octadecanoylsphing-4-enine [RHEA:70311]
  beta-D-xylosyl-(1<->1')-N-(9Z-octadecenoyl)-sphing-4-enine + cholesterol = cholesteryl 3-beta-D-xyloside + N-(9Z-octadecenoyl)-sphing-4-enine [RHEA:70251]
Member. Genes: ENSACIG00000019649.1 (A0A3Q0SZC8), ENSACIG00000024507.1 (A0A3Q0T614)
  cholesterol(in) = cholesterol(out) [RHEA:39747]
Member: adrenodoxin-NADP(+) reductase (EC 1.18.1.6). Genes: ENSACIG00000019937.1 (A0A3Q0SSI8)
  2 reduced [adrenodoxin] + NADP(+) + H(+) = 2 oxidized [adrenodoxin] + NADPH [RHEA:42312]
Member: glucosylceramidase (EC 3.2.1.45); galactosylceramidase (EC 3.2.1.46). Genes: ENSACIG00000008199.1 (A0A3Q0RE93)
  a beta-D-glucosyl-(1<->1')-N-acylsphing-4-enine + cholesterol = cholesteryl 3-beta-D-glucoside + an N-acylsphing-4-enine [RHEA:58264]
  cholesteryl 3-beta-D-glucoside + H2O = cholesterol + D-glucose [RHEA:11956]
  a beta-D-glucosyl-(1<->1')-N-acylsphing-4-enine + H2O = an N-acylsphing-4-enine + D-glucose [RHEA:13269]
  1-(beta-D-galactosyl)-N-dodecanoylsphing-4-enine + cholesterol = cholesteryl 3-beta-D-galactoside + N-dodecanoylsphing-4-enine [RHEA:70255]
  beta-D-glucosyl-N-(9Z-octadecenoyl)-sphing-4E-enine + cholesterol = N-(9Z-octadecenoyl)-sphing-4-enine + cholesteryl 3-beta-D-glucoside [RHEA:58324]
  a beta-D-galactosyl-(1<->1')-N-acylsphing-4-enine + cholesterol = cholesteryl 3-beta-D-galactoside + an N-acylsphing-4-enine [RHEA:70235]
  a beta-D-galactosyl-(1<->1')-N-acylsphing-4-enine + H2O = D-galactose + an N-acylsphing-4-enine [RHEA:14297]
  a beta-D-xylosyl-(1<->1')-N-acylsphing-4-enine + cholesterol = cholesteryl 3-beta-D-xyloside + an N-acylsphing-4-enine [RHEA:70239]
  beta-D-glucosyl-N-dodecanoylsphing-4-enine + cholesterol = N-dodecanoylsphing-4-enine + cholesteryl 3-beta-D-glucoside [RHEA:70307]
  beta-D-glucosyl-N-octanoylsphing-4E-enine + cholesterol = N-octanoylsphing-4-enine + cholesteryl 3-beta-D-glucoside [RHEA:70303]
  beta-D-glucosyl-(1<->1')-N-(15Z-tetracosenoyl)-sphing-4-enine + cholesterol = N-(15Z-tetracosenoyl)-sphing-4-enine + cholesteryl 3-beta-D-glucoside [RHEA:70315]
  beta-D-xylosyl-(1<->1')-N-(9Z-octadecenoyl)-sphing-4-enine + cholesterol = cholesteryl 3-beta-D-xyloside + N-(9Z-octadecenoyl)-sphing-4-enine [RHEA:70251]
  beta-D-glucosyl-(1<->1)-N-octadecanoylsphing-4-enine + cholesterol = cholesteryl 3-beta-D-glucoside + N-octadecanoylsphing-4-enine [RHEA:70311]
Member: galactosylceramidase (EC 3.2.1.46); glucosylceramidase (EC 3.2.1.45). Genes: ENSACIG00000008199.1 (A0A3Q0RPH6)
  beta-D-glucosyl-N-(9Z-octadecenoyl)-sphing-4E-enine + cholesterol = N-(9Z-octadecenoyl)-sphing-4-enine + cholesteryl 3-beta-D-glucoside [RHEA:58324]
  a beta-D-galactosyl-(1<->1')-N-acylsphing-4-enine + cholesterol = cholesteryl 3-beta-D-galactoside + an N-acylsphing-4-enine [RHEA:70235]
  cholesteryl 3-beta-D-glucoside + H2O = cholesterol + D-glucose [RHEA:11956]
  1-(beta-D-galactosyl)-N-dodecanoylsphing-4-enine + cholesterol = cholesteryl 3-beta-D-galactoside + N-dodecanoylsphing-4-enine [RHEA:70255]
  a beta-D-galactosyl-(1<->1')-N-acylsphing-4-enine + H2O = D-galactose + an N-acylsphing-4-enine [RHEA:14297]
  a beta-D-glucosyl-(1<->1')-N-acylsphing-4-enine + cholesterol = cholesteryl 3-beta-D-glucoside + an N-acylsphing-4-enine [RHEA:58264]
  a beta-D-glucosyl-(1<->1')-N-acylsphing-4-enine + H2O = an N-acylsphing-4-enine + D-glucose [RHEA:13269]
  beta-D-glucosyl-(1<->1)-N-octadecanoylsphing-4-enine + cholesterol = cholesteryl 3-beta-D-glucoside + N-octadecanoylsphing-4-enine [RHEA:70311]
  beta-D-xylosyl-(1<->1')-N-(9Z-octadecenoyl)-sphing-4-enine + cholesterol = cholesteryl 3-beta-D-xyloside + N-(9Z-octadecenoyl)-sphing-4-enine [RHEA:70251]
  beta-D-glucosyl-N-octanoylsphing-4E-enine + cholesterol = N-octanoylsphing-4-enine + cholesteryl 3-beta-D-glucoside [RHEA:70303]
  beta-D-glucosyl-(1<->1')-N-(15Z-tetracosenoyl)-sphing-4-enine + cholesterol = N-(15Z-tetracosenoyl)-sphing-4-enine + cholesteryl 3-beta-D-glucoside [RHEA:70315]
  a beta-D-xylosyl-(1<->1')-N-acylsphing-4-enine + cholesterol = cholesteryl 3-beta-D-xyloside + an N-acylsphing-4-enine [RHEA:70239]
  beta-D-glucosyl-N-dodecanoylsphing-4-enine + cholesterol = N-dodecanoylsphing-4-enine + cholesteryl 3-beta-D-glucoside [RHEA:70307]
